# Streptomycin biosynthesis - Chryseobacterium lactis
KEGG pathway clac00521
Organism: Chryseobacterium lactis (Prokaryotes > Bacteria > Bacteroidota > Chryseobacterium)
Genes are placed on KEGG's reference pathway by orthology. The organism may not use every step.
Class: Metabolism > Biosynthesis of other secondary metabolites

Streptomycin is an aminocyclitol-aminoglycoside antibiotic produced by Streptomyces griseus. Streptomycin consists of aminocyclitol (streptidine), 6-deoxyhexose (streptose), and N-methyl-L-glucosamine moieties, which are formed by independent biosynthetic pathways. All of the moieties are derived from D-glucose. The streptidine moiety is synthesized via myo-inositol, which is then oxidized at C-1 and transaminated to give scyllo-inosamine. After phosphorylation, the compound is transamidinated by arginine. The same procedure is repeated at the C-3 position. The streptose moiety is made from D-glucose via a dTDP-glucose pathway. The exact biosynthetic route for the N-methyl-L-glucosamine moiety is unknown, though the biosynthetic gene cluster have been proposed.

dTDP-L-Rha biosynthesis, Glc-1P => dTDP-L-Rha (module M00793, complete in this genome):
(1) D-Glucose 1-phosphate => dTDP-glucose. dTTP + D-Glucose 1-phosphate <=> Diphosphate + dTDP-glucose (R02328, EC 2.7.7.24). Catalysed by glucose-1-phosphate thymidylyltransferase: rfbA (EG342_07330), EG342_08590.
(2) dTDP-glucose => dTDP-4-oxo-6-deoxy-D-glucose. dTDP-glucose <=> dTDP-4-oxo-6-deoxy-D-glucose + H2O (R06513, EC 4.2.1.46). Catalysed by dTDP-glucose 4,6-dehydratase: rfbB (EG342_07335).
(3) dTDP-4-oxo-6-deoxy-D-glucose <=> dTDP-4-dehydro-beta-L-rhamnose (R06514, EC 5.1.3.13). Catalysed by dTDP-4-dehydrorhamnose 3,5-epimerase: rfbC (EG342_25200).
(4) dTDP-4-dehydro-beta-L-rhamnose => dTDP-L-rhamnose. dTDP-L-rhamnose + NADP+ <=> dTDP-4-dehydro-beta-L-rhamnose + NADPH + H+ (R02777, EC 1.1.1.133). Catalysed by dTDP-4-dehydrorhamnose reductase: rfbD (EG342_03395).

Further reactions:
  D-Glucose 1-phosphate <=> D-Glucose 6-phosphate (R08639, EC 5.4.2.2). Catalysed by phosphoglucomutase: EG342_18765.
  1D-myo-Inositol 3-phosphate => myo-Inositol. 1D-myo-Inositol 3-phosphate + H2O <=> myo-Inositol + Orthophosphate (R01187, EC 3.1.3.25). Catalysed by myo-inositol-1(or 4)-monophosphatase: EG342_11030.
  myo-Inositol => 2,4,6/3,5-Pentahydroxycyclohexanone. myo-Inositol + NAD+ <=> 2,4,6/3,5-Pentahydroxycyclohexanone + NADH + H+ (R01183, EC 1.1.1.18). Catalysed by myo-inositol 2-dehydrogenase / D-chiro-inositol 1-dehydrogenase: iolG (EG342_09285), EG342_09310.
  D-Glucose => D-Glucose 6-phosphate. ATP + D-Glucose <=> ADP + D-Glucose 6-phosphate (R00299, EC 2.7.1.2). Catalysed by glucokinase: EG342_13230; glucokinase: EG342_04855, EG342_06620.

Modules complete in this genome:
  dTDP-L-Rha biosynthesis, Glc-1P => dTDP-L-Rha (M00793)
